EMBL GEMs Saccharomonospora viridis DSM 43017: Glycerolipid metabolism
Organism: Saccharomonospora viridis DSM 43017
3 reactions and 3 genes.
The model file names no subsystems; reactions are grouped by the subsystem or pathway that their identifiers have in BiGG, VMH, KEGG or MetaCyc, so a group may be only a fragment of its pathway.

1. Alcohol dehydrogenase  glycerol  NADP, EC 1.1.1.72
   D-Glyceraldehyde + H+ + NADPH => Glycerol + NADP+  (cytosol)
   Genes: WP_015786334.1

2. Dihydroxyacetone kinase, EC 2.7.1.29
   ATP + Dihydroxyacetone => ADP + Dihydroxyacetone phosphate + H+  (cytosol)
   Genes: WP_015787161.1

3. D-Glyceraldehyde dehydrogenase, EC 1.2.1.3
   D-Glyceraldehyde + H2O + NAD+ => (R)-Glycerate + 2 H+ + NADH  (cytosol)
   Genes: WP_012796053.1